Vitamins and Cofactor Biosynthesis in Bacillus cellulosilyticus DSM 2522
Subsystem of EMBL GEMs Bacillus cellulosilyticus DSM 2522, a genome-scale metabolic model of Bacillus cellulosilyticus DSM 2522. It holds 7 reactions and 7 genes.
The model file names no subsystems; reactions are grouped by the subsystem or pathway that their identifiers have in BiGG, VMH, KEGG or MetaCyc, so a group may be only a fragment of its pathway.

1. Acyl Carrier Protein Synthase, EC 3.6.1.-
   CoA + H2O → 2 H+ + Pantetheine 4'-phosphate + Adenosine 3',5'-bisphosphate  (cytosol)
   Genes: WP_013488146.1

2. Oxygen Independent coproporphyrinogen-III oxidase
   2 S-Adenosyl-L-methionine + Coproporphyrinogen III + 2 NADPH + 2 Ferredoxin (oxidized form 4:2) → 2 CO2 + 2 5'-Deoxyadenosine + 2 H+ + 2 L-Methionine + 2 NADP+ + Protoporphyrinogen IX + 2 Ferredoxin (reduced form 4:2)  (cytosol)
   Genes: WP_013489562.1

3. Futalosine synthase
   Chorismate + H+ + IMP + Phosphoenolpyruvate → CO2 + 2 Phosphate + Pyruvate + Futalosine  (cytosol)
   Genes: WP_013488467.1

4. Futalosine hydrolase, EC 3.2.2.26
   H2O + Futalosine → Hypoxanthine + De-hypoxanthine futalosine  (cytosol)

5. Dehypoxanthinylfutalosine cyclase
   2 S-Adenosyl-L-methionine + 2 Flavodoxin reduced + De-hypoxanthine futalosine → 2 5'-Deoxyadenosine + 2 Flavodoxin semi oxidized + 2 L-Methionine + Cyclic de-hypoxanthine futalosine  (cytosol)
   Genes: WP_013489777.1 or WP_013489978.1

6. 1,4-dihydroxy-6-naphthoate synthase
   Cyclic de-hypoxanthine futalosine → 1,4-Dihydroxy-2-naphthoate + D-Glyceraldehyde  (cytosol)
   Genes: WP_013487470.1

7. Phosphopantothenate-cysteine ligase, EC 6.3.2.5
   D-4'-Phosphopantothenate + CTP + L-Cysteine → N-((R)-4-Phosphopantothenoyl)-L-cysteine + CDP + H+ + Phosphate  (cytosol)
   Genes: WP_041808970.1

Genes: WP_013488146.1, WP_013489562.1, WP_013487470.1, WP_013489777.1, WP_013489978.1, WP_013488467.1, WP_041808970.1